Organism: Tenebrionibacter intestinalis. Proteins placed by automatic annotation (unreviewed entries).

Sub-pathway: FMN from riboflavin (ATP route)
Step 1 of 1: riboflavin kinase (EC 2.7.1.26); FAD synthase (EC 2.7.7.2). Genes: ribF (JJB97_14635, A0A8K0V3R3)
  riboflavin + ATP = FMN + ADP + H(+) [RHEA:14357]
  FMN + ATP + H(+) = FAD + diphosphate [RHEA:17237]

Pathway: FMN biosynthesis (cofactor biosynthesis) in Tenebrionibacter intestinalis.
